Rwdd2a
Organism: Mus musculus (translated from human by orthology)
Evidence: text mining, prediction, high-throughput screens or automatic expansion of pathway diagrams; not curated as such by hand
Identifier: Q14BN8

Text-mined or predicted regulation:
1. Transcription factors without a cited paper, each regulates transcription of Rwdd2a: Egr1, Ets1, Foxa1, Gata2, Gata3, Stat1, Tfap2c [PAZAR, DoRothEA confidence D]